# Peroxisomal membrane protein 11C (Pex11g, UniProt Q6P6M5)

Organism: Mus musculus

## Transport
Dodecanoic acid: Peroxisome => Cytosol; transporter in Peroxisome

## Function
Promotes membrane protrusion and elongation on the peroxisomal surface.